One subsystem of EMBL GEMs Sphingobium chlorophenolicum L 1, a genome-scale metabolic model of Sphingobium chlorophenolicum L 1: 5 reactions and 4 genes.
The model file names no subsystems; reactions are grouped by the subsystem or pathway that their identifiers have in BiGG, VMH, KEGG or MetaCyc, so a group may be only a fragment of its pathway.

- Acetyl-CoA + Decanoyl CoA <-> 3-Oxododecanoyl-CoA + CoA in the cytosol. Acetyl CoA C acyltransferase  decanoyl CoA (EC 2.3.1.16), encoded by WP_013849840.1.
- Acetyl-CoA + Dodecanoyl CoA n C120CoA <-> 3-Oxotetradecanoyl-CoA + CoA in the cytosol. Acetyl CoA C acyltransferase  dodecanoyl CoA, encoded by WP_013849840.1.
- O2 + 2 2-Methylbutanoyl-CoA -> 2 H2O + 2 Trans-2-Methylbut-2-enoyl-CoA in the cytosol. Acyl CoA dehydrogenase  2 methylbutnoyl CoA (EC 1.3.99.2), encoded by WP_013846949.1 or WP_013849361.1.
- NAD+ + Decanoyl CoA <-> Trans-Dec-2-enoyl-CoA + H+ + NADH in the cytosol. Acyl CoA dehydrogenase  decanoyl CoA (EC 1.1.1, 1.3.99.3), encoded by WP_013846949.1 or WP_041390314.1.
- NAD+ + Dodecanoyl CoA n C120CoA <-> H+ + NADH + Trans Dodec 2 enoyl CoA in the cytosol. Acyl CoA dehydrogenase  dodecanoyl CoA, encoded by WP_013846949.1 or WP_041390314.1.

Genes: WP_013849840.1, WP_013846949.1, WP_013849361.1, WP_041390314.1

Subsystem: Lipids